MapMan bin: Cytoskeleton organisation > endoplasmic reticulum-cytoskeleton-plasma membrane interface
Species: Daucus carota
Database: MapMan bin assignment (PLAZA 5.0)
Identifier: 20.7
Parent bin: Cytoskeleton organisation
Child terms with annotated genes: Cytoskeleton organisation > endoplasmic reticulum-cytoskeleton-plasma membrane interface > contact site protein (VAP27) (11); Cytoskeleton organisation > endoplasmic reticulum-cytoskeleton-plasma membrane interface > actin-binding protein (NET3) (1)

Cytoskeleton organisation > endoplasmic reticulum-cytoskeleton-plasma membrane interface > contact site protein (VAP27) (11):
DCAR_025099 DCAR_006828 DCAR_004949 DCAR_009442 DCAR_024763 DCAR_012737 DCAR_031514 DCAR_005579 DCAR_004593 DCAR_000652 DCAR_003292

Cytoskeleton organisation > endoplasmic reticulum-cytoskeleton-plasma membrane interface > actin-binding protein (NET3) (1):
- DCAR_012427
